TCA cycle in SAR92 clade bacterium H455

Genome GCA_024802545.1 (Gammaproteobacteria); 13 of 16 orthologous groups present.

- GltA, Citrate synthase (COG0372; EC 2.3.3.16): NYF23_02440 (UVW35481.1, 256 aa), NYF23_07180 (UVW33824.1, 428 aa)
  oxaloacetate + acetyl-CoA + H2O = citrate + CoA + H(+)
- AcnB, Aconitase B (COG1049; EC 4.2.1.3): NYF23_06150 (UVW36186.1, 873 aa)
  citrate = D-threo-isocitrate
- Icd, Isocitrate dehydrogenase (COG0538; EC 1.1.1.42): NYF23_07920 (UVW33964.1, 417 aa)
  D-threo-isocitrate + NADP(+) = 2-oxoglutarate + CO2 + NADPH
- LeuB, Isocitrate dehydrogenase (COG0473; EC 1.1.1.42): NYF23_07345 (UVW33855.1, 360 aa)
  D-threo-isocitrate + NADP(+) = 2-oxoglutarate + CO2 + NADPH
- SucA, 2-oxoglutarate dehydrogenase complex, dehydrogenase (E1) component (COG0567; EC 1.2.4.2): NYF23_07205 (UVW33827.1, 945 aa)
  N(6)-[(R)-lipoyl]-L-lysyl-[protein] + 2-oxoglutarate + H(+) = N(6)-[(R)-S(8)-succinyldihydrolipoyl]-L-lysyl-[protein] + CO2
- SucD, Succinyl-CoA synthetase, alpha subunit (COG0074; EC 6.2.1.5): NYF23_07225 (UVW33831.1, 290 aa)
  succinate + ATP + CoA = succinyl-CoA + ADP + phosphate
- SucC, Succinyl-CoA synthetase, beta subunit (COG0045; EC 6.2.1.5): NYF23_07220 (UVW33830.1, 388 aa)
  succinate + ATP + CoA = succinyl-CoA + ADP + phosphate
- SdhA, Succinate dehydrogenase, flavoprotein subunit (COG1053; EC 1.3.5.1): NYF23_04250 (UVW35829.1, 586 aa), NYF23_04475 (UVW35870.1, 569 aa), NYF23_04495 (UVW35874.1, 496 aa), NYF23_07195 (UVW33826.1, 590 aa)
  a quinone + succinate = fumarate + a quinol
- SdhB/FrdB, Succinate dehydrogenase, Fe-S protein subunit (COG0479; EC 1.3.5.1): NYF23_07200 (UVW36341.1, 235 aa)
  a quinone + succinate = fumarate + a quinol
- TtdA, Fumarate hydratase class I, N-terminal domain (COG1951; EC 4.2.1.2): NYF23_04855 (UVW35939.1, 505 aa)
  (S)-malate = fumarate + H2O
- FumA, Fumarate hydratase class I, C-terminal domain (COG1838; EC 4.2.1.2): NYF23_04855 (UVW35939.1, 505 aa)
  (S)-malate = fumarate + H2O
- Mdh, Malate dehydrogenase (COG0039; EC 1.1.1.37): NYF23_08150 (UVW34008.1, 326 aa)
  (S)-malate + NAD(+) = oxaloacetate + NADH + H(+)
- AllD, Malate dehydrogenase (COG2055; EC 1.1.1.37): NYF23_05960 (UVW36152.1, 339 aa)
  (S)-malate + NAD(+) = oxaloacetate + NADH + H(+)
Not found in this genome: AcnA (COG1048), IcdM (COG2838), FumC (COG0114)
